Chlorocyclohexane and chlorobenzene degradation - Pseudoalteromonas issachenkonii
KEGG pathway pia00361
Organism: Pseudoalteromonas issachenkonii (Prokaryotes > Bacteria > other Gammaproteobacteria > Pseudoalteromonas)
Derived from the reference map by orthology, which does not show that the pathway is active here.
Only part of this genome's gene assignments is listed here.
Class: Metabolism > Xenobiotics biodegradation and metabolism

## Reactions
* Chloroacetic acid => Glycolate. Chloroacetic acid + H2O <=> Glycolate + Hydrochloric acid (R05287, EC 3.8.1.2). Catalysed by 2-haloacid dehalogenase: PI2015_3058.
